EMBL GEMs Clostridium felsineum DSM 794: Methionine Metabolism
Organism: Clostridium felsineum DSM 794
21 reactions and 18 genes.
The model file names no subsystems; reactions are grouped by the subsystem or pathway that their identifiers have in BiGG, VMH, KEGG or MetaCyc, so a group may be only a fragment of its pathway.

1. Homoserine O trans acetylase, EC 2.3.1.31
   Acetyl-CoA + L-Homoserine <=> CoA + O Acetyl L homoserine  (cytosol)
   Genes: WP_077832243.1 or WP_077894624.1

2. O acetylhomoserine  thiol  lyase, EC 2.5.1.49
   Hydrogen sulfide + O Acetyl L homoserine => Acetate + H+ + L-Homocysteine  (cytosol)
   Genes: WP_077832243.1 or WP_077894285.1

3. Cystathionine beta synthase, EC 4.2.1.22
   L-Homocysteine + L-Serine => L-Cystathionine + H2O  (cytosol)
   Genes: WP_077895101.1

4. Cystathionine g lyase, EC 4.4.1.1
   L-Cystathionine + H2O => 2-Oxobutanoate + L-Cysteine + Ammonium  (cytosol)
   Genes: WP_077895100.1

5. O-succinylhomoserine lyase (L-cysteine), EC 2.5.1.48
   L-Cysteine + O-Succinyl-L-homoserine => L-Cystathionine + H+ + Succinate  (cytosol)
   Genes: WP_077894285.1

6. Cystathionine b-lyase, EC 4.4.1.8
   L-Cystathionine + H2O => L-Homocysteine + Ammonium + Pyruvate  (cytosol)
   Genes: WP_077893608.1 or WP_077893609.1 or WP_077894523.1

7. Homocysteine S-methyltransferase, EC 2.1.1.10
   S-Adenosyl-L-methionine + L-Homocysteine => S-Adenosyl-L-homocysteine + H+ + L-Methionine  (cytosol)
   Genes: WP_077893258.1

8. S-adenosylhomocysteine nucleosidase, EC 3.2.2.9
   S-Adenosyl-L-homocysteine + H2O => Adenine + S-Ribosyl-L-homocysteine  (cytosol)
   Genes: WP_077851648.1

9. S-ribosylhomocysteine cleavage enzyme, EC 4.4.1.21
   S-Ribosyl-L-homocysteine => 4,5-dihydroxy-2,3-pentanedione + L-Homocysteine  (cytosol)
   Genes: WP_077852341.1

10. 4,5-dihydroxy-2,3-pentanedione cyclization (spontaneous)
   4,5-dihydroxy-2,3-pentanedione => (2R,4S)-2-methyl-2,4-dihydroxydihydrofuran-3-one  (cytosol)
   Genes: none (spontaneous)

11. (2R,4S)-2-methyl-2,3,3,4-tetrahydroxytetrahydrofuran synthesis (spontaneous)
   H2O + (2R,4S)-2-methyl-2,4-dihydroxydihydrofuran-3-one => (2R,4S)-2-methyl-2,3,3,4-tetrahydroxytetrahydrofuran  (cytosol)
   Genes: none (spontaneous)

12. Methionine synthase, EC 2.1.1.13
   5-Methyltetrahydrofolate + L-Homocysteine => H+ + L-Methionine + 5,6,7,8-Tetrahydrofolate  (cytosol)
   Genes: WP_077893083.1 or WP_077893889.1

13. Methionine adenosyltransferase, EC 2.5.1.6
   ATP + H2O + L-Methionine => S-Adenosyl-L-methionine + Phosphate + Diphosphate  (cytosol)
   Genes: WP_077892513.1

14. Cytosine 5 methyltransferase, EC 2.1.1.37
   S-Adenosyl-L-methionine + Cytosine <=> S-Adenosyl-L-homocysteine + H+ + 5-Methylcytosine  (cytosol)
   Genes: WP_077894808.1

15. Methionine oxidation (spontaneous)
   Hydrogen peroxide + L-Methionine => H2O + L-Methionine Sulfoxide  (cytosol)
   Genes: none (spontaneous)

16. L-methionine-S-oxide reductase, EC 1.8.4.14
   L-Methionine Sulfoxide + Reduced thioredoxin => H2O + L-Methionine + Oxidized thioredoxin  (cytosol)
   Genes: WP_077894275.1 or (WP_077893557.1 and WP_077894275.1)

17. Methionine oxidation 2 (spontaneous)
   Hydrogen peroxide + L-Methionine => H2O + L-methionine-R-sulfoxide  (cytosol)
   Genes: none (spontaneous)

18. L-methionine-R-sulfoxide reductase, EC 1.8.4.14
   L-methionine-R-sulfoxide + Reduced thioredoxin => H2O + L-Methionine + Oxidized thioredoxin  (cytosol)
   Genes: WP_077894275.1

19. METS, EC 2.1.1.13
   5-Methyltetrahydrofolate + L-Homocysteine => L-Methionine + 5,6,7,8-Tetrahydrofolate  (cytosol)
   Genes: WP_077893889.1

20. Homoserine O-succinyltransferase, EC 2.3.1.46
   L-Homoserine + Succinyl-CoA => CoA + O-Succinyl-L-homoserine  (cytosol)
   Genes: WP_077892575.1

21. O-succinylhomoserine lyase (H2S), EC 2.5.1.48
   Hydrogen sulfide + O-Succinyl-L-homoserine => H+ + L-Homocysteine + Succinate  (cytosol)
   Genes: WP_077832243.1